Multi-process regulation > RAM (Regulation of Ace2 and Morphogenesis) signalling
Aquilegia oxysepala, MapMan bin assignment (PLAZA 5.0)

Identifier: 27.12
Parent bin: Multi-process regulation
Child terms with annotated genes: Multi-process regulation > RAM (Regulation of Ace2 and Morphogenesis) signalling > protein kinase component (NDR) (4); Multi-process regulation > RAM (Regulation of Ace2 and Morphogenesis) signalling > NDR-activator component (MOB1/2) (1); Multi-process regulation > RAM (Regulation of Ace2 and Morphogenesis) signalling > protein kinase component (SIK1) (1); Multi-process regulation > RAM (Regulation of Ace2 and Morphogenesis) signalling > scaffold component (MO25) (4); Multi-process regulation > RAM (Regulation of Ace2 and Morphogenesis) signalling > scaffold component (FRY) (1)

Multi-process regulation > RAM (Regulation of Ace2 and Morphogenesis) signalling > protein kinase component (NDR) (4):
Aqoxy7G01142, Aqoxy5G01230, Aqoxy2G03679, Aqoxy5G00206

Multi-process regulation > RAM (Regulation of Ace2 and Morphogenesis) signalling > NDR-activator component (MOB1/2) (1):
Aqoxy6G02280

Multi-process regulation > RAM (Regulation of Ace2 and Morphogenesis) signalling > protein kinase component (SIK1) (1):
Aqoxy3G03651

Multi-process regulation > RAM (Regulation of Ace2 and Morphogenesis) signalling > scaffold component (MO25) (4):
Aqoxy4G02193 Aqoxy1G04035 Aqoxy7G01803 Aqoxy5G00556

Multi-process regulation > RAM (Regulation of Ace2 and Morphogenesis) signalling > scaffold component (FRY) (1):
Aqoxy5G03432
